Fatty acid biosynthesis in Capnocytophaga canimorsus Cc5

Class: Lipid metabolism. Proteins placed by automatic annotation (unreviewed entries).

Member: enoyl-[acyl-carrier-protein] reductase (NADH) (EC 1.3.1.9); trans-2-enoyl-CoA reductase (NAD(+)) (EC 1.3.1.44). Genes: fabV (Ccan_18140, F9YST5)
  a 2,3-saturated acyl-[ACP] + NAD(+) = a (2E)-enoyl-[ACP] + NADH + H(+) [RHEA:10240]
  a 2,3-saturated acyl-CoA + NAD(+) = a (2E)-enoyl-CoA + NADH + H(+) [RHEA:18177]
Member: beta-ketoacyl-[acyl-carrier-protein] synthase III (EC 2.3.1.180). Genes: fabH (Ccan_02160, F9YQQ1), fabH (Ccan_05430, F9YSJ0)
  malonyl-[ACP] + acetyl-CoA + H(+) = 3-oxobutanoyl-[ACP] + CO2 + CoA [RHEA:12080]
Member: 3-oxoacyl-[acyl-carrier-protein] reductase (EC 1.1.1.100). Genes: Ccan_14700 (F9YQX6)
  a (3R)-hydroxyacyl-[ACP] + NADP(+) = a 3-oxoacyl-[ACP] + NADPH + H(+) [RHEA:17397]
Member: beta-ketoacyl-[acyl-carrier-protein] synthase I (EC 2.3.1.41); beta-ketoacyl-[acyl-carrier-protein] synthase II (EC 2.3.1.179). Genes: Ccan_02760 (F9YQW1)
  a fatty acyl-[ACP] + malonyl-[ACP] + H(+) = a 3-oxoacyl-[ACP] + holo-[ACP] + CO2 [RHEA:22836]
  (9Z)-hexadecenoyl-[ACP] + malonyl-[ACP] + H(+) = 3-oxo-(11Z)-octadecenoyl-[ACP] + holo-[ACP] + CO2 [RHEA:55040]
Other members. Genes: Ccan_02170 (F9YQQ2), acpP (Ccan_02770, F9YQW2)
